Organism: Arabidopsis thaliana
Source: MapMan bin assignment (MapMan store resource 532)

Genes assigned to this bin (6):
BRU6, DFL1, GH3.1, GH3.3, GH3.4, WES1

MapMan bin: Phytohormone action > auxin > conjugation and degradation > indole-3-acetic acid-amido synthetase
Identifier: 11.2.3.1
Parent bin: Phytohormone action > auxin > conjugation and degradation
